BZIP53 targets
Arabidopsis thaliana, PlantRegMap

Transcription factor gene: AT3G62420
Family: bZIP
Product: basic region/leucine zipper motif 53
Method: promoter scan with the factor's binding motif, no further support

Genes with the motif in their promoter (487):
ABA3, ABCB18, ABCB21, ABCB27, ABCC11, ABCI19, ACA8, ACC2, ACO2, AGL91, AGT2, ALP, APRL6, AQI, ASIL1, ASPGB1, AT1G01073, AT1G01630, AT1G01830, AT1G03290, AT1G03670, AT1G05340, AT1G05785, AT1G07030, AT1G08210,
AT1G09026, AT1G09520, AT1G11220, AT1G11230, AT1G12990, AT1G16650, AT1G16790, AT1G16960, AT1G17400, AT1G18090, AT1G18773, AT1G18940, AT1G19320, AT1G19330, AT1G19680, AT1G20225, AT1G20230, AT1G20480, AT1G20490, AT1G20816, AT1G21529, AT1G21610, AT1G22120, AT1G23830, AT1G24580,
AT1G26665, AT1G26799, AT1G27150, AT1G27420, AT1G27470, AT1G27480, AT1G30974, AT1G33102, AT1G34420, AT1G34630, AT1G35490, AT1G36380, AT1G44790, AT1G48660, AT1G49952, AT1G51172, AT1G52590, AT1G52600, AT1G53340, AT1G53600, AT1G54050, AT1G55590, AT1G62780, AT1G63290, AT1G64050,
AT1G69252, AT1G69800, AT1G71530, AT1G74120, AT1G74130, AT1G74448, AT1G74450, AT1G75490, AT1G75740, AT1G75800, AT1G76740, AT1G77810, AT1G78995, AT1G80550, AT1G80555, AT2G01300, AT2G02620, AT2G03040, AT2G03640, AT2G03740, AT2G04190, AT2G04690, AT2G04845, AT2G04850, AT2G05430,
AT2G05642, AT2G06555, AT2G07200, AT2G07521, AT2G09990, AT2G13450, AT2G13510, AT2G15555, AT2G15590, AT2G17500, AT2G20670, AT2G21030, AT2G21040, AT2G24130, AT2G25270, AT2G27330, AT2G27340, AT2G27660, AT2G28270, AT2G28390, AT2G28920, AT2G29452, AT2G29770, AT2G29780, AT2G29800,
AT2G29810, AT2G30945, AT2G32315, AT2G32320, AT2G36200, AT2G39440, AT2G41090, AT2G41600, AT2G41610, AT2G41790, AT2G44510, AT2G45840, AT2G46535, AT2G46850, AT2G48030, AT3G01850, AT3G02330, AT3G02340, AT3G03100, AT3G04040, AT3G05130, AT3G05730, AT3G06570, AT3G07470, AT3G07480,
AT3G07510, AT3G07730, AT3G08020, AT3G08780, AT3G08790, AT3G08890, AT3G09100, AT3G09162, AT3G11450, AT3G14075, AT3G18350, AT3G18360, AT3G18362, AT3G18860, AT3G19000, AT3G20170, AT3G20690, AT3G21781, AT3G22090, AT3G24230, AT3G24615, AT3G25400, AT3G26560, AT3G26561, AT3G26935,
AT3G27360, AT3G27680, AT3G29305, AT3G31401, AT3G32400, AT3G32896, AT3G44115, AT3G44950, AT3G48030, AT3G48390, AT3G49650, AT3G51190, AT3G51250, AT3G51530, AT3G51540, AT3G51730, AT3G52470, AT3G53640, AT3G53650, AT3G55140, AT3G56750, AT3G57970, AT3G58450, AT3G61260, AT3G62422,
AT3G63290, AT3G63340, AT4G00600, AT4G00695, AT4G01455, AT4G01671, AT4G02005, AT4G02310, AT4G03160, AT4G04221, AT4G04223, AT4G05310, AT4G05350, AT4G06701, AT4G07408, AT4G08230, AT4G08330, AT4G09630, AT4G09750, AT4G11405, AT4G11800, AT4G11845, AT4G12170, AT4G12210, AT4G13400,
AT4G13970, AT4G16745, AT4G18090, AT4G18335, AT4G18580, AT4G18590, AT4G18920, AT4G19550, AT4G20362, AT4G20690, AT4G20700, AT4G21820, AT4G21926, AT4G22240, AT4G22265, AT4G22470, AT4G22820, AT4G24530, AT4G26310, AT4G26810, AT4G28790, AT4G29610, AT4G30060, AT4G31330, AT4G34540,
AT4G38401, AT4G39050, AT5G02220, AT5G02570, AT5G03905, AT5G05330, AT5G05880, AT5G06590, AT5G08060, AT5G10390, AT5G10400, AT5G11650, AT5G13920, AT5G14710, AT5G15190, AT5G16810, AT5G17660, AT5G17670, AT5G18340, AT5G22788, AT5G23890, AT5G26990, AT5G27470, AT5G27760, AT5G28060,
AT5G28160, AT5G32597, AT5G40290, AT5G40860, AT5G42050, AT5G43400, AT5G45472, AT5G45690, AT5G45745, AT5G45790, AT5G46670, AT5G47180, AT5G47420, AT5G47590, AT5G48650, AT5G50140, AT5G50560, AT5G50660, AT5G51130, AT5G51840, AT5G52980, AT5G52990, AT5G53270, AT5G54240, AT5G54560,
AT5G54760, AT5G57080, AT5G57100, AT5G58575, AT5G59990, AT5G62400, AT5G64980, AT5G65360, AT5G66050, AT5G66052, AT5G66480, AT5G66520, AT5G66660, AT5G66780, ATCG00450, ATCSA-1, ATG2, ATG8E, ATG8G, ATHAL3B, ATS3, ATSPO11-1, ATTPPA, AXS1, BAM1,
BCE2, BRCA2(IV), BRU6, BZIP53, CAB1, CDF2, CDKB2;2, CDS5, ChlAKR, CIB1, CID6, ckl4, CLH1, CNX1, COG0212, CPK30, CPUORF47, CRK13, CRR3, CRR4, CS26, CSD1, CYCT1;2, CYP704A1, CYP71A15,
CYP72A15, CYP96A13, DCL4, DER2.1, DHS1, DJ1B, DMC1, DRT112, DUF6, DWA3, EBF1, EDA6, EDR2, EER5, ELF3, EMB1135, emb2171, EMB2766, EMB3012, EMB975, ENDO5, EPC1, ERD6, ETP1, EXLA2,
FAR1, FIP2, FMO GS-OX4, GAMMA CA3, GAPCP-1, GAUT4, GH9A1, GLIP7, GolS10, GolS6, GPAT9, GRP18, HAB1, HAT22, HCF208, HHP3, HIT3, HMGA, HSD1, HSF3, HTB9, IQD5, LBD1, LBD11, LEA4-5,
LHCB2.3, LPAT5, LSM1B, LTO1, MBD7, MCA2, MED8, MIR158a, MIR158b, MIR159a, MIR165a, MIR2111b, MIRO2, MS5, MYB117, MYB3R-5, NAC023, NOGC1, NRAMP4, ORC1A, P5CR, PDIL1-1, PDS1, PDV1, PDX1.1,
PI4K GAMMA 7, PLAT1, PLDGAMMA2, PME44, PnsL2, PRA1.A3, PRMT4A, PRXCA, PSBO2, PSBQ-2, PSBR, PUM22, PYE, RABA1c, RABA2c, RABG3E, RALFL32, RBCS2B, RBL15, RDR1, RLK, RLP16, RLP43, RPN12b, RPN13,
RPS15, RUG2, SAH7, SAPX, SAR1B, SCRL1, SDC, SEC61 BETA, SEN1, SESA2, SEX4, SIEL, SIP4, SKIP4, SLO2, SQE6, STE1, STR18, SUVH7, SUVH9, SYP41, SYTC, TBP1, TIM17-1, TRX-M4,
UCP3, UGE1, UGT84A2, VDAC1, VHP2;2, VPS2.3, VTE1, WAKL4, WOX11, WOX5, WRKY42, YSL8
